LPS lipid A biosynthesis in Streptomyces acidicola

Class: Bacterial outer membrane biogenesis. Proteins placed by automatic annotation (unreviewed entries).

Member: glucosamine-1-phosphate N-acetyltransferase (EC 2.3.1.157); UDP-N-acetylglucosamine diphosphorylase (EC 2.7.7.23). Genes: glmU (FPZ41_40235, A0A5N8X4H1)
  alpha-D-glucosamine 1-phosphate + acetyl-CoA = N-acetyl-alpha-D-glucosamine 1-phosphate + CoA + H(+) [RHEA:13725]
  N-acetyl-alpha-D-glucosamine 1-phosphate + UTP + H(+) = UDP-N-acetyl-alpha-D-glucosamine + diphosphate [RHEA:13509]
